Organism: Salinivirga cyanobacteriivorans. Proteins placed by automatic annotation (unreviewed entries).

Sub-pathway: menaquinol from 1,4-dihydroxy-2-naphthoate
Step 2 of 2: demethylmenaquinone methyltransferase (EC 2.1.1.163). Genes: ubiE (L21SP5_03030, A0A0S2I363)
  a 2-demethylmenaquinol + S-adenosyl-L-methionine = a menaquinol + S-adenosyl-L-homocysteine + H(+) [RHEA:42640]

Not placed at a step:
Member: 5,8-dihydroxy-2-naphthoate synthase (EC 4.1.99.29). Genes: mqnD (L21SP5_03127, A0A0S2I320)
  cyclic dehypoxanthinylfutalosinate = 1,4-dihydroxy-6-naphthoate + dihydroxyacetone [RHEA:33087]
Member: chorismate dehydratase (EC 4.2.1.151). Genes: mqnA (L21SP5_03391, A0A0S2I4T1)
  chorismate = 3-[(1-carboxyvinyl)-oxy]benzoate + H2O [RHEA:40051]
Other members. Genes: menA_2 (L21SP5_01784, A0A0S2HZJ9)

Pathway: menaquinone biosynthesis (quinol/quinone metabolism) in Salinivirga cyanobacteriivorans.
